Citrate cycle (TCA cycle) - Bactrocera oleae (olive fruit fly)
KEGG pathway bod00020
Organism: Bactrocera oleae (olive fruit fly) (Eukaryotes > Animals > Insects > Diptera)
Derived from the reference map by orthology, which does not show that the pathway is active here.
Class: Metabolism > Carbohydrate metabolism

## Citrate cycle (TCA cycle, Krebs cycle) (module M00009, complete in this genome)
(1) Acetyl-CoA + Oxaloacetate <=> Citrate. Citrate + CoA <=> Acetyl-CoA + H2O + Oxaloacetate (R00351, EC 2.3.3.1). Catalysed by citrate synthase: kdn (106615101), 106627246.
(2) Citrate <=> Isocitrate. Citrate <=> cis-Aconitate + H2O (R01325, EC 4.2.1.3). Catalysed by aconitate hydratase: 106617264, mAcon1 (106618849). Then: Isocitrate <=> cis-Aconitate + H2O (R01900, EC 4.2.1.3). Catalysed by aconitate hydratase: 106617264, mAcon1. Alternatively: Citrate <=> Isocitrate (R01324, EC 4.2.1.3). Catalysed by aconitate hydratase: 106617264, mAcon1.
(3) Isocitrate => 2-Oxoglutarate. Isocitrate + NADP+ <=> Oxalosuccinate + NADPH + H+ (R01899, EC 1.1.1.42). Catalysed by isocitrate dehydrogenase: Idh (106621700). Then: Oxalosuccinate <=> 2-Oxoglutarate + CO2 (R00268, EC 1.1.1.42). Catalysed by isocitrate dehydrogenase: Idh. Alternatively: Isocitrate + NADP+ <=> 2-Oxoglutarate + CO2 + NADPH + H+ (R00267, EC 1.1.1.42). Catalysed by isocitrate dehydrogenase: Idh. Alternatively: Isocitrate + NAD+ <=> 2-Oxoglutarate + CO2 + NADH + H+ (R00709, EC 1.1.1.41). Catalysed by isocitrate dehydrogenase (NAD+): Idh3g (106615972), Idh3b (106621361), Idh3a (106621531).
(4) 2-Oxoglutarate + Enzyme N6-(lipoyl)lysine => [Dihydrolipoyllysine-residue succinyltransferase] S-succinyldihydrolipoyllysine. 2-Oxoglutarate + Thiamin diphosphate <=> 3-Carboxy-1-hydroxypropyl-ThPP + CO2 (R00621, EC 1.2.4.2). Catalysed by 2-oxoglutarate dehydrogenase E1 component: 106619556. Then: 3-Carboxy-1-hydroxypropyl-ThPP + Enzyme N6-(lipoyl)lysine <=> [Dihydrolipoyllysine-residue succinyltransferase] S-succinyldihydrolipoyllysine + Thiamin diphosphate (R03316, EC 1.2.4.2). Catalysed by 2-oxoglutarate dehydrogenase E1 component: 106619556. Alternatively: 2-Oxoglutarate + Enzyme N6-(lipoyl)lysine <=> [Dihydrolipoyllysine-residue succinyltransferase] S-succinyldihydrolipoyllysine + CO2 (R01700, EC 1.2.4.2). Catalysed by 2-oxoglutarate dehydrogenase E1 component: 106619556.
(5) [Dihydrolipoyllysine-residue succinyltransferase] S-succinyldihydrolipoyllysine <=> Succinyl-CoA + Enzyme N6-(dihydrolipoyl)lysine. Succinyl-CoA + Enzyme N6-(dihydrolipoyl)lysine <=> CoA + [Dihydrolipoyllysine-residue succinyltransferase] S-succinyldihydrolipoyllysine (R02570, EC 2.3.1.61). Catalysed by 2-oxoglutarate dehydrogenase E2 component (dihydrolipoamide succinyltransferase): 106622058.
(6) Enzyme N6-(dihydrolipoyl)lysine <=> Enzyme N6-(lipoyl)lysine. Enzyme N6-(dihydrolipoyl)lysine + NAD+ <=> Enzyme N6-(lipoyl)lysine + NADH + H+ (R07618, EC 1.8.1.4). Catalysed by dihydrolipoyl dehydrogenase: 106616341.
(7) Succinyl-CoA <=> Succinate. GTP + Succinate + CoA <=> GDP + Orthophosphate + Succinyl-CoA (R00432, EC 6.2.1.4). Catalysed by succinyl-CoA synthetase alpha subunit: 106616593, Scsalpha1 (106617328); succinyl-CoA synthetase beta subunit: ScsbetaG (106615866), ScsbetaA (106619104). Alternatively: ITP + Succinate + CoA <=> IDP + Orthophosphate + Succinyl-CoA (R00727, EC 6.2.1.4). Catalysed by succinyl-CoA synthetase alpha subunit: 106616593, Scsalpha1; succinyl-CoA synthetase beta subunit: ScsbetaG, ScsbetaA.
(8) Succinate <=> Fumarate. Quinone + Succinate <=> Hydroquinone + Fumarate (R02164, EC 1.3.5.1). Catalysed by succinate dehydrogenase (ubiquinone) flavoprotein subunit: SdhA (106619904), 106619909; succinate dehydrogenase (ubiquinone) iron-sulfur subunit: 106614702, SdhB (106627966); succinate dehydrogenase (ubiquinone) cytochrome b560 subunit: SdhC (106620134); succinate dehydrogenase (ubiquinone) membrane anchor subunit: SdhD (106614613).
(9) Fumarate <=> (S)-Malate. (S)-Malate <=> Fumarate + H2O (R01082, EC 4.2.1.2). Catalysed by fumarate hydratase, class II: 106614915, 106617491.
(10) (S)-Malate <=> Oxaloacetate. (S)-Malate + NAD+ <=> Oxaloacetate + NADH + H+ (R00342, EC 1.1.1.37). Catalysed by malate dehydrogenase: Mdh1 (106617352), 138856128; malate dehydrogenase: Mdh2 (106616559), 106621804, 106623902.

## Pyruvate oxidation, pyruvate => acetyl-CoA (module M00307, complete in this genome)
(1) Pyruvate + Thiamin diphosphate => 2-(alpha-Hydroxyethyl)thiamine diphosphate. Pyruvate + Thiamin diphosphate <=> 2-(alpha-Hydroxyethyl)thiamine diphosphate + CO2 (R00014, EC 1.2.4.1). Catalysed by pyruvate dehydrogenase E1 component subunit alpha: 106620156, 106620171, 118683659; pyruvate dehydrogenase E1 component subunit beta: Pdhb (106615208).
(2) 2-(alpha-Hydroxyethyl)thiamine diphosphate + Enzyme N6-(lipoyl)lysine <=> [Dihydrolipoyllysine-residue acetyltransferase] S-acetyldihydrolipoyllysine + Thiamin diphosphate (R03270, EC 1.2.4.1). Catalysed by pyruvate dehydrogenase E1 component subunit alpha: 106620156, 106620171, 118683659; pyruvate dehydrogenase E1 component subunit beta: Pdhb.
(3) [Dihydrolipoyllysine-residue acetyltransferase] S-acetyldihydrolipoyllysine <=> Acetyl-CoA + Enzyme N6-(dihydrolipoyl)lysine. Acetyl-CoA + Enzyme N6-(dihydrolipoyl)lysine <=> CoA + [Dihydrolipoyllysine-residue acetyltransferase] S-acetyldihydrolipoyllysine (R02569, EC 2.3.1.12). Catalysed by pyruvate dehydrogenase E2 component (dihydrolipoyllysine-residue acetyltransferase): muc (106616756).
Alternative to steps 1-3: Pyruvate => Acetyl-CoA. Pyruvate + CoA + NAD+ <=> Acetyl-CoA + CO2 + NADH + H+ (R00209, EC 1.2.1.104). Catalysed by pyruvate dehydrogenase E1 component subunit alpha: 106620156, 106620171, 118683659; pyruvate dehydrogenase E1 component subunit beta: Pdhb; dihydrolipoyl dehydrogenase: 106616341; pyruvate dehydrogenase E2 component (dihydrolipoyllysine-residue acetyltransferase): muc.
(4) Enzyme N6-(dihydrolipoyl)lysine <=> Enzyme N6-(lipoyl)lysine. Reaction R07618 (106616341), as in step 6 of module M00009.

## Further reactions
Acetyl-CoA + Oxaloacetate <=> Citrate. ATP + Citrate + CoA <=> ADP + Orthophosphate + Acetyl-CoA + Oxaloacetate (R00352, EC 2.3.3.8). Catalysed by ATP citrate (pro-S)-lyase: ATPCL (106624638).
Oxaloacetate => Phosphoenolpyruvate. GTP + Oxaloacetate <=> GDP + Phosphoenolpyruvate + CO2 (R00431, EC 4.1.1.32). Catalysed by phosphoenolpyruvate carboxykinase (GTP): 106620801.
Oxaloacetate => Phosphoenolpyruvate. ITP + Oxaloacetate <=> IDP + Phosphoenolpyruvate + CO2 (R00726, EC 4.1.1.32). Catalysed by phosphoenolpyruvate carboxykinase (GTP): 106620801.
Pyruvate => Oxaloacetate. ATP + Pyruvate + HCO3- <=> ADP + Orthophosphate + Oxaloacetate (R00344, EC 6.4.1.1). Catalysed by pyruvate carboxylase: PCB (106617892).

## Modules complete in this genome
Citrate cycle, first carbon oxidation, oxaloacetate => 2-oxoglutarate (M00010)
Citrate cycle, second carbon oxidation, 2-oxoglutarate => oxaloacetate (M00011)
Gluconeogenesis, oxaloacetate => fructose-6P (M00003)
Citrate cycle (TCA cycle, Krebs cycle) (M00009)
Pyruvate oxidation, pyruvate => acetyl-CoA (M00307)
